L-phenylalanine biosynthesis in Leptospira jelokensis

Class: Amino-acid biosynthesis. Proteins placed by automatic annotation (unreviewed entries).

Sub-pathway: phenylpyruvate from prephenate
Step 1 of 1: prephenate dehydratase (EC 4.2.1.51); chorismate mutase (EC 5.4.99.5). Genes: pheA (EHQ62_01715, A0A4Z1A400)
  prephenate + H(+) = 3-phenylpyruvate + CO2 + H2O [RHEA:21648]
  chorismate = prephenate [RHEA:13897]
